DNA replication in Desulfoglaeba alkanexedens ALDC

Class: Genetic information processing. Proteins placed by automatic annotation (unreviewed entries).

Member: ribonucleoside-diphosphate reductase (EC 1.17.4.1). Genes: FDQ92_02020 (A0A4P8L0M8)
  a 2'-deoxyribonucleoside 5'-diphosphate + [thioredoxin]-disulfide + H2O = a ribonucleoside 5'-diphosphate + [thioredoxin]-dithiol [RHEA:23252]
